MapMan bin: Lipid metabolism > glycerolipid biosynthesis > triacylglycerol > acyl-CoA:diacylglycerol acyltransferase activities > acyl-CoA:diacylglycerol acyltransferase (DGAT2)
Species: Selaginella moellendorffii
Database: MapMan bin assignment (PLAZA 5.0)
Identifier: 5.2.3.1.2
Parent bin: Lipid metabolism > glycerolipid biosynthesis > triacylglycerol > acyl-CoA:diacylglycerol acyltransferase activities

Genes assigned to this bin (1):
- SMO137G0059
